Lysine biosynthesis II

Organism: Arabidopsis halleri
Source: Plant Reactome R-AHA-1119283; GO: obsolete L-lysine biosynthetic process via diaminopimelate and L-2-acetamido-6-oxoheptanedioate (GO:0033360)

Inferred computationally, by protein orthology, from the curated rice pathway; names of forms and residue numbers follow that pathway's proteins.

Parent pathway: Amino acid biosynthesis

Steps, following the curated links (steps without a link are placed after those that make their inputs):

1. aspartate kinase
L-Asp + ATP => L-aspartyl-4-phosphate + ADP
Compartment: cytosol
Catalyst: aspartate kinase, aspartate kinase activity (EC 2.7.2.4)
Where:
  L-Asp = L-aspartate(1-)
  L-aspartyl-4-phosphate = 4-phospho-L-aspartic acid
  aspartate kinase = any of Homologues of aspartokinase (LOC_OS03G63330.1), Homologues of bifunctional aspartokinase/homoserine dehydrogenase (LOC_OS08G25390.1)
  Homologues of aspartokinase (LOC_OS03G63330.1) = any of g19291, g02679, g10764
  Homologues of bifunctional aspartokinase/homoserine dehydrogenase (LOC_OS08G25390.1) = any of g15478, g27546
Leads to: step 2
Leads on, in another pathway, to: aspartate-semialdehyde dehydrogenase plastidic (in Lysine biosynthesis VI)

2. aspartate-semialdehyde dehydrogenase
L-aspartyl-4-phosphate + NADPH + H+ => L-aspartate-semialdehyde + NADP+ + Pi
Compartment: cytosol
Catalyst: aspartate-semialdehyde dehydrogenase, aspartate-semialdehyde dehydrogenase (NADP+) activity (EC 1.2.1.11)
Where:
  L-aspartate-semialdehyde = L-aspartic 4-semialdehyde
  aspartate-semialdehyde dehydrogenase = any of g20899, g10106
Leads to: step 3
Leads on, in another pathway, to: homoserine dehydrogenase (in Homoserine biosynthesis)

3. dihydrodipicolinate synthase
L-aspartate-semialdehyde + PYR => L-2,3-dihydrodipicolinate + 2 H2O
Compartment: cytosol
Catalyst: Homologues of dihydrodipicolinate synthase (LOC_OS04G48540.1), 4-hydroxy-tetrahydrodipicolinate synthase activity (EC 4.3.3.7)
Where:
  PYR = pyruvate
  L-2,3-dihydrodipicolinate = (S)-2,3-dihydrodipicolinic acid
  Homologues of dihydrodipicolinate synthase (LOC_OS04G48540.1) = any of g05530, g09798
Leads to: step 4
Leads on, in another pathway, to: dihydrodipicolinate reductase plastidic (in Lysine biosynthesis VI)

4. dihydrodipicolinate reductase
L-2,3-dihydrodipicolinate + NAD(P)H + H+ => tetrahydrodipicolinate + NAD(P)+
Compartment: cytosol
Catalyst: dihydrodipicolinate reductase, 4-hydroxy-tetrahydrodipicolinate reductase activity (EC 1.17.1.8)
Where:
  NAD(P)H = any of NADH, NADPH
  tetrahydrodipicolinate = (S)-2,3,4,5-tetrahydrodipicolinate(2-)
  NAD(P)+ = any of NAD+, NADP+
  dihydrodipicolinate reductase = any of g08307, g20899, Homologues of dihydrodipicolinate reductase (LOC_OS02G24020.1), g00399, Homologues of glyceraldehyde-3-phosphate dehydrogenase (LOC_OS04G40950.1), Homologues of glyceraldehyde-3-phosphate dehydrogenase (LOC_OS06G45590.1), Homologues of dihydrodipicolinate reductase (LOC_OS03G02690.1), Homologues of glyceraldehyde-3-phosphate dehydrogenase (LOC_OS08G03290.1)
  Homologues of dihydrodipicolinate reductase (LOC_OS02G24020.1) = any of g18078, g29823
  Homologues of glyceraldehyde-3-phosphate dehydrogenase (LOC_OS04G40950.1) = any of g04721, g06153
  Homologues of glyceraldehyde-3-phosphate dehydrogenase (LOC_OS06G45590.1) = any of g01520, g09966
  Homologues of dihydrodipicolinate reductase (LOC_OS03G02690.1) = any of g08307, g08301
  Homologues of glyceraldehyde-3-phosphate dehydrogenase (LOC_OS08G03290.1) = any of g04721, g06153
Leads on, in another pathway, to: diaminopimelate aminotransferase plastidic (in Lysine biosynthesis VI)

5. diaminopimelate decarboxylase
meso-diaminopimelate => CO2 + L-Lys
Compartment: cytosol
Catalyst: Homologues of pyridoxal-dependent decarboxylase protein (LOC_OS02G24354.1), diaminopimelate decarboxylase activity (EC 4.1.1.20)
Where:
  meso-diaminopimelate = meso-2,6-diaminopimelic acid
  L-Lys = L-lysinium(1+)
  Homologues of pyridoxal-dependent decarboxylase protein (LOC_OS02G24354.1) = any of g06807, g10659

Participating genes (20): g00399, g01520, g02679, g04721, g05530, g06153, g06807, g08301, g08307, g09798, g09966, g10106, g10659, g10764, g15478, g18078, g19291, g20899, g27546, g29823